Regulon: OBART02G06150 targets
Species: Oryza barthii
Database: PlantRegMap
Method: promoter scan with the factor's binding motif, no further support

Genes with the motif in their promoter (1055):
OBART03G25100, OBART04G00320, EPlOBAG00000002066, OBART02G19060, OBART07G16570, OBART12G13250, EPlOBAG00000002416, OBART12G07090, EPlOBAG00000002532, OBART12G08390, OBART10G02230, OBART03G38330, OBART04G13400, EPlOBAG00000002226, OBART01G21210, OBART08G07590, OBART09G20200, OBART12G15290, OBART09G07690, OBART08G03560, OBART06G21310, OBART03G29850, OBART11G04520, EPlOBAG00000002787, OBART03G22640,
OBART06G04430, OBART09G02970, OBART04G22570, OBART10G02030, OBART03G32560, OBART01G41570, OBART07G16200, OBART12G18810, OBART02G37490, OBART12G03560, OBART07G19110, OBART12G04740, OBART03G34190, OBART03G17990, EPlOBAG00000002776, OBART05G02200, EPlOBAG00000002370, OBART08G14770, OBART01G15530, OBART07G03350, OBART04G09160, OBART01G03000, OBART01G01810, OBART06G20740, OBART11G14410,
OBART10G08020, OBART10G01330, OBART11G17960, EPlOBAG00000000983, OBART10G08700, OBART07G09720, OBART09G14890, OBART01G42660, OBART08G09230, OBART04G17010, OBART06G20240, OBART01G39730, OBART01G05960, OBART11G18060, OBART01G26520, OBART11G17480, OBART11G04470, OBART02G36520, OBART06G10720, EPlOBAG00000001081, OBART12G04480, OBART01G13370, OBART08G23290, OBART02G28460, OBART02G25090,
OBART01G11980, OBART09G05250, EPlOBAG00000002629, OBART08G18260, EPlOBAG00000000060, OBART10G01340, OBART11G07680, OBART05G00810, OBART12G09990, OBART09G15060, OBART10G10000, EPlOBAG00000002577, EPlOBAG00000002305, OBART04G03800, EPlOBAG00000001100, OBART01G10830, OBART08G19450, OBART10G13460, OBART11G01550, OBART12G00550, OBART03G26910, OBART02G03010, OBART02G37930, OBART03G28140, OBART05G04470,
EPlOBAG00000000661, OBART10G03530, EPlOBAG00000002497, OBART03G19940, EPlOBAG00000001212, OBART04G24610, OBART12G12000, OBART01G34780, OBART09G15700, OBART07G16730, EPlOBAG00000001425, OBART01G42480, OBART04G01680, OBART02G32080, OBART10G00060, OBART02G03920, OBART06G09810, OBART03G01360, OBART05G15800, OBART07G27210, OBART11G05180, OBART09G18170, OBART06G00930, OBART07G10660, OBART07G13720,
OBART05G17370, OBART01G32520, OBART02G31810, OBART02G22160, OBART07G23310, OBART02G04010, OBART07G01910, OBART04G07500, OBART02G34870, OBART08G07280, OBART04G16340, OBART06G12310, OBART12G14540, EPlOBAG00000000727, OBART06G09460, OBART05G04620, EPlOBAG00000002681, OBART09G06880, OBART04G16390, OBART05G22400, OBART07G19310, OBART10G13640, OBART09G08110, OBART03G37960, OBART03G30210,
OBART08G02980, OBART02G28140, OBART11G12260, OBART06G11440, EPlOBAG00000001179, OBART11G12250, OBART11G18680, OBART05G13350, OBART02G34340, OBART01G42390, OBART06G09800, OBART02G23820, OBART03G20860, OBART08G02740, OBART12G16820, OBART07G23430, OBART12G02790, OBART11G01590, OBART01G07290, EPlOBAG00000001037, OBART11G01740, OBART04G26690, OBART05G09090, OBART08G13370, OBART05G08240,
OBART11G08680, OBART07G01780, OBART08G19300, OBART04G24750, OBART09G08960, OBART03G10700, OBART08G05570, OBART01G44320, OBART06G08750, OBART09G19040, OBART02G21780, OBART12G02940, OBART01G17290, OBART10G18570, OBART12G17760, OBART04G23540, OBART11G12890, OBART11G08360, OBART08G06820, OBART06G04880, OBART04G02120, OBART09G18220, OBART06G24460, OBART06G06210, OBART05G14660,
OBART10G18070, OBART08G11310, OBART08G02590, OBART01G45530, OBART09G05080, OBART11G03310, OBART02G30910, OBART10G08730, OBART11G13870, OBART02G22460, OBART01G44570, OBART12G20170, OBART03G37010, OBART03G40940, OBART09G08430, OBART01G43920, OBART09G17550, OBART09G00490, OBART09G07660, OBART01G27310, OBART11G04340, OBART01G01800, OBART07G15450, OBART03G33770, OBART02G13860,
OBART02G34190, OBART09G10690, OBART06G02220, OBART05G19620, OBART02G18900, OBART03G18730, OBART11G11690, OBART01G08580, OBART04G07490, OBART11G20260, OBART01G03560, OBART04G02700, OBART05G09400, OBART12G19630, OBART08G12210, OBART10G16220, OBART02G07760, OBART11G21550, OBART07G05040, OBART09G07500, OBART07G18280, OBART12G13040, OBART12G16300, OBART03G37480, OBART02G03870,
OBART06G23170, OBART03G32030, EPlOBAG00000002680, OBART01G42310, OBART11G15690, OBART01G23450, OBART07G18700, OBART05G08200, EPlOBAG00000002157, OBART11G14560, OBART03G11920, OBART12G04250, OBART11G20220, OBART05G16860, OBART03G06240, OBART10G01350, OBART06G02330, OBART08G10660, OBART12G18170, OBART09G11730, OBART05G04000, OBART02G00790, OBART10G13110, OBART03G08650, OBART01G44700,
OBART10G19820, OBART06G07840, OBART01G13940, OBART01G03600, OBART03G20740, EPlOBAG00000000410, OBART06G02290, OBART12G02510, OBART07G03710, OBART01G15720, OBART12G17250, OBART05G06840, OBART01G27290, OBART10G05900, OBART09G15340, OBART03G04000, OBART02G25920, OBART04G21250, OBART08G06020, OBART05G23330, OBART01G34610, OBART07G06560, OBART03G01270, EPlOBAG00000002510, EPlOBAG00000000866,
OBART01G35840, OBART06G22970, OBART05G01910, OBART03G17380, OBART05G13990, OBART05G07230, OBART04G01490, OBART02G32510, EPlOBAG00000002748, OBART05G14850, OBART05G00670, OBART09G07220, OBART06G20790, OBART09G16230, OBART06G01660, OBART06G23830, OBART09G14610, OBART08G15140, OBART08G04800, OBART05G20060, OBART05G14570, OBART08G09780, OBART02G00390, OBART02G30080, OBART03G41030,
OBART01G17050, OBART03G11880, OBART03G34720, OBART12G05060, OBART06G14820, OBART04G01110, OBART06G05160, OBART11G02600, OBART12G01610, OBART10G14900, OBART06G05570, OBART02G23510, OBART12G01210, OBART10G12800, OBART12G01360, OBART01G16490, OBART01G24980, OBART04G21880, OBART03G11390, OBART06G27500, OBART12G17260, OBART03G33580, OBART10G16590, OBART03G17880, OBART02G26190,
OBART01G09510, OBART09G08330, OBART07G01070, OBART02G23460, OBART02G09430, EPlOBAG00000002069, OBART08G11940, OBART02G19550, EPlOBAG00000001544, OBART01G23290, OBART05G10750, EPlOBAG00000001041, OBART04G25140, OBART05G27690, OBART09G19840, OBART04G09840, OBART11G10560, OBART06G02230, OBART06G18480, OBART02G13730, OBART10G09130, OBART02G12740, OBART09G20250, OBART01G40020, OBART11G11680,
OBART12G18820, OBART04G17670, OBART04G00200, OBART08G20580, OBART12G20220, OBART10G17290, OBART01G10370, OBART11G06740, OBART01G44050, OBART05G14400, OBART01G12440, OBART03G18860, OBART04G29390, OBART07G01040, OBART03G16040, OBART06G24340, OBART09G13430, OBART01G14870, OBART03G01540, OBART07G14710, EPlOBAG00000000011, OBART03G39610, OBART05G19300, OBART01G30320, OBART01G29190,
OBART09G04120, OBART08G00080, OBART02G37920, OBART06G03490, OBART03G17020, OBART04G27450, OBART02G22010, OBART05G14170, OBART12G02930, OBART07G21190, OBART12G04500, OBART08G21810, OBART12G09170, OBART04G26880, OBART10G08520, OBART01G34460, OBART05G02870, OBART01G07960, OBART02G27700, OBART07G01930, OBART07G18170, OBART11G15430, OBART07G19780, OBART05G01540, OBART01G40310,
EPlOBAG00000002719, OBART04G27940, OBART08G22660, OBART12G11550, OBART04G19540, OBART01G22490, OBART06G11060, OBART11G08500, OBART01G30620, OBART06G01830, OBART05G08620, OBART08G02060, OBART08G06690, EPlOBAG00000001254, OBART02G32350, OBART04G17410, OBART01G09680, OBART05G22410, OBART11G00250, OBART01G20030, OBART12G00510, OBART04G04530, OBART05G09500, OBART09G11930, OBART11G23480,
OBART05G04600, OBART11G23330, OBART03G29750, EPlOBAG00000000072, OBART03G16760, OBART10G15110, OBART12G01240, OBART07G25530, OBART05G17200, OBART04G04830, OBART02G21260, OBART09G10370, OBART09G12680, OBART10G06120, OBART03G41880, OBART02G35440, OBART12G09810, OBART10G11140, OBART11G20740, OBART11G17000, OBART12G02210, OBART04G17170, OBART07G06150, OBART11G10790, OBART06G13170,
OBART06G01590, OBART03G04950, OBART10G07270, OBART01G39180, OBART12G15230, OBART02G35450, OBART02G17110, OBART07G03270, EPlOBAG00000000495, OBART02G04440, EPlOBAG00000002745, OBART06G01410, OBART03G08390, OBART11G06680, OBART01G01720, OBART10G17280, OBART12G13670, OBART05G11510, OBART10G00940, OBART02G03120, OBART08G23470, OBART06G07930, OBART03G38950, OBART04G29100, OBART05G14600,
EPlOBAG00000002678, OBART04G02760, EPlOBAG00000002625, OBART03G05670, OBARTa0044N24.18-1, OBART05G00990, OBART08G20820, OBART11G07340, OBART12G05910, OBART05G26520, OBART06G01840, OBART11G01160, OBART11G20910, OBART12G07550, OBART11G18750, OBART04G30850, OBART02G20360, OBART07G13200, OBART01G35220, OBART12G04330, OBART08G23330, OBART10G13530, OBART09G11120, OBART03G06330, OBART10G17950,
OBART06G17630, OBART01G15870, EPlOBAG00000002385, OBART08G04990, OBART12G12300, OBART01G45830, OBART09G03050, OBART01G36930, OBART06G22870, OBART01G39700, OBART10G12620, OBART02G17570, OBART08G20840, OBART12G20030, OBART02G07580, OBART12G04670, OBART06G18560, OBART03G07230, EPlOBAG00000001511, OBART07G07220, OBART07G23930, OBART03G20200, OBART06G23070, OBART01G24350, OBART06G24770,
OBART04G07950, OBART12G17080, OBART12G15560, OBART07G21680, OBART05G17390, OBART12G01290, OBART02G09640, OBART09G11130, OBART08G02930, OBART02G23830, OBART08G04460, OBART04G08550, OBART12G07160, OBART02G34290, OBART06G13970, OBART01G22150, OBART12G05990, OBART09G20190, OBART04G18320, OBART06G25510, OBART05G14500, OBART03G26340, OBART11G04880, OBART01G21470, OBART10G14190,
OBART02G10630, OBART12G13760, OBART10G10450, OBART06G03230, OBART10G10340, OBART03G00520, OBART07G21580, OBART04G09660, OBART04G17540, OBART04G25880, OBART04G27770, OBART05G04690, OBART01G29950, OBART06G27820, OBART10G00020, OBART02G38020, OBART01G12530, OBART12G03540, OBART05G23970, OBART05G17430, OBART03G35200, OBART05G15110, OBART07G11820, OBART06G05150, OBART06G04370,
OBART04G22480, OBART12G12320, OBART05G06290, OBART02G32370, OBART08G12520, OBART03G02020, OBART12G08500, OBART12G18790, OBART01G03990, OBART11G16930, OBART02G33070, OBART06G21400, OBART07G24110, OBART08G01570, OBART11G01360, OBART03G07160, OBART09G00120, OBART05G02100, OBART07G19910, OBART08G04400, OBART02G16710, OBART07G10080, EPlOBAG00000002489, OBART08G08690, OBART05G25180,
OBART07G15510, OBART12G13740, OBART07G09310, OBART04G00770, OBART10G09030, OBART02G31560, EPlOBAG00000002630, OBART01G08970, OBART09G10360, OBART01G45240, EPlOBAG00000001216, OBART06G11300, OBART08G22290, OBART08G01400, OBART12G06440, OBART12G16720, OBART01G04260, OBART05G08380, OBART05G16030, OBART01G43860, OBART07G07140, OBART03G20790, OBART07G07550, OBART05G19260, OBART11G03100,
OBART11G03120, OBART07G17850, OBART04G03690, OBART10G11820, OBART11G21490, EPlOBAG00000000413, OBART01G31220, OBART11G05190, OBART02G03880, OBART01G10090, OBART12G01160, OBART04G25290, OBART03G20170, MLO, OBART04G22920, OBART07G00420, OBART11G16790, OBART07G17750, OBART07G21220, OBART09G04340, OBART12G01020, OBART06G07810, OBART02G21380, OBART03G25780, OBART11G15980,
OBART06G23990, EPlOBAG00000000062, OBART08G05480, OBART09G16600, OBART01G01080, OBART12G06640, OBART07G20660, EPlOBAG00000002151, OBART01G34470, OBART12G08230, OBART09G16380, OBART02G22090, OBART08G19520, OBART03G34180, OBART12G08170, OBART01G20120, OBART11G15190, OBART08G14140, OBART10G17010, OBART03G24370, OBART12G03700, EPlOBAG00000000471, OBART12G19970, OBART08G17950, OBART01G09380,
OBART03G07700, OBART02G04050, OBART06G03370, OBART09G11070, EPlOBAG00000000853, OBART02G08620, OBART12G05380, OBART11G11390, OBART05G27050, OBART01G29090, OBART07G17080, OBART05G07070, OBART03G20080, OBART07G05020, OBART09G00140, OBART07G17470, OBART02G13830, OBART03G10950, OBART08G22280, OBART01G19370, OBART11G18070, OBART06G13430, OBART02G21470, OBART12G05400, OBART03G31480,
OBART05G09580, OBART06G25740, OBART09G06600, OBART01G15150, OBART06G17350, OBART05G14840, OBART08G01440, OBART03G34730, OBART04G25820, OBART07G07170, OBART03G02940, OBART02G12130, OBART02G12990, OBART09G15070, OBART05G20870, OBART11G20840, OBART06G05270, OBART08G20810, OBART06G26390, OBART08G04350, OBART03G41640, OBART08G01670, OBART03G32980, OBART04G23420, OBART04G26270,
OBART07G18690, OBART09G06140, OBART08G05910, OBART11G11800, OBART11G13660, OBART04G19950, OBART05G00680, OBART03G08660, EPlOBAG00000002038, OBART07G17590, OBART01G03150, OBART07G18500, OBART12G07700, OBART06G05380, OBART01G21160, OBART07G19260, OBART04G10190, OBART12G19980, OBART06G22680, OBART01G17010, OBART02G04450, OBART09G01460, OBART04G07720, OBART02G36430, OBART10G17300,
OBART06G11410, OBART02G15850, OBART02G16500, OBART04G02730, OBART12G13030, OBART11G09080, OBART05G05040, OBART12G16360, OBART02G05860, OBART01G08330, OBART06G12690, OBART09G10780, OBART05G17350, OBART07G13300, OBART11G20680, OBART01G11600, OBART04G10280, OBART12G12920, OBART12G14470, EPlOBAG00000002505, OBART06G23150, OBART01G21270, OBART08G12570, OBART05G23950, OBART05G02780,
OBART09G03200, OBART01G14530, OBART02G37810, OBART12G17980, EPlOBAG00000000323, OBART03G03580, OBART06G00200, OBART07G10220, OBART11G16170, OBART10G09790, OBART01G42400, OBART09G14950, OBART01G10040, OBART02G32230, OBART11G13410, OBART01G05230, OBART02G28270, OBART07G23910, OBART01G07860, OBART06G18450, OBART11G02870, OBART02G22200, OBART01G21480, OBART12G12720, OBART04G12860,
OBART03G09960, OBART11G12070, OBART11G17950, OBART08G03450, OBART04G22080, OBART07G17060, OBART04G02740, OBART04G15470, OBART08G13400, OBART03G23540, OBART07G08270, OBART03G20870, OBART02G31800, OBART07G24330, OBART01G32470, OBART10G12600, OBART08G21900, EPlOBAG00000002163, OBART07G12950, OBART12G11010, OBART02G26710, OBART02G22130, OBART12G15900, OBART04G01730, OBART02G11290,
OBART07G16810, OBART09G10790, OBART01G00090, OBART12G03510, EPlOBAG00000001449, OBART03G34230, OBART08G05020, OBART08G00970, OBART06G10510, OBART11G06220, OBART08G11780, OBART10G03900, OBART02G15860, OBART12G04660, OBART07G01840, OBART01G00660, OBART03G07530, OBART11G09890, OBART08G05400, OBART01G22480, OBART11G23010, OBART03G00590, OBART11G11230, OBART10G14040, OBART02G06400,
OBART08G20380, NTH1, OBART11G04060, OBART08G05770, OBART07G23840, OBART10G17230, OBART01G13920, OBART03G03430, OBART08G21210, OBART06G11980, OBART02G20400, OBART01G44840, OBART10G17460, OBART05G16230, OBART09G16160, OBART01G37800, OBART01G43080, OBART07G03250, OBART08G02290, OBART06G03190, OBART11G05410, OBART03G25770, EPlOBAG00000002799, OBART02G16030, EPlOBAG00000000393,
OBART09G15930, OBART08G14010, OBART05G27240, OBART07G14840, OBART02G01650, OBART07G15360, OBART06G04670, OBART08G14270, OBART09G01090, OBART06G11050, OBART01G20630, OBART07G23470, OBART12G04180, OBART01G12960, OBART11G23210, OBART10G04250, OBART01G37420, OBART03G41270, OBART12G13660, OBART04G07770, OBART03G39000, OBART07G25950, OBART08G23620, OBART04G29430, OBART02G00150,
OBART08G04550, OBART05G27510, OBART01G21800, OBART09G05690, OBART08G16980, OBART07G02710, EPlOBAG00000002758, OBART10G10160, OBART04G28230, OBART02G26720, OBART09G00800, OBART06G08410, OBART11G20160, OBART06G25520, OBART06G17380, OBART02G34960, OBART06G03380, OBART11G14920, OBART04G02390, OBART02G09290, OBART01G21900, OBART07G11200, OBART03G07540, OBART11G08340, OBART07G04010,
OBART01G10620, OBART02G11090, OBART11G20390, OBART10G09820, OBART08G07880, OBART05G17240, OBART10G18010, OBART01G34700, OBART06G21600, OBART12G06130, OBART01G18000, EPlOBAG00000002688, OBART03G26540, OBART07G27360, OBART02G22730, OBART11G03230, OBART07G20230, OBART03G37200, OBART05G16020, OBART06G21890, OBART01G13490, OBART05G09800, OBART06G26780, OBART03G00700, OBART07G26410,
OBART05G00070, OBART01G19660, OBART05G00800, OBART01G05380, OBART11G04580, OBART05G05190, OBART02G37130, OBART05G13370, OBART03G02350, OBART03G26780, OBART10G18410, OBART10G03100, OBART05G24610, OBART05G11690, OBART03G29890, OBART07G15490, OBART10G09830, OBART03G26690, OBART12G17070, OBART12G10570, OBART02G07520, OBART02G23090, OBART12G17710, OBART07G01940, OBART01G42620,
OBART04G18390, OBART08G03970, OBART12G14570, OBART03G02400, OBART03G19230, OBART07G25790, OBART01G09580, OBART12G13220, OBART04G03140, OBART06G10680, OBART01G22840, OBART03G01510, OBART01G06260, OBART03G09190, OBART02G21550, OBART02G05070, OBART09G07640, EPlOBAG00000002436, OBART02G10210, OBART08G11140, OBART10G05530, OBART02G09850, OBART07G03020, OBART06G11100, OBART02G15050,
OBART03G16560, OBART05G13330, OBART05G07530, OBART11G16530, OBART06G03590, OBART02G20510, OBART09G12880, OBART01G08600, OBART04G13530, EPlOBAG00000002810, OBART09G05150, OBART11G08050, OBART05G24020, OBART12G15680, OBART11G04450, OBART12G20180, OBART12G04630, EPlOBAG00000000670, OBART02G01710, OBART01G43230, OBART03G00260, OBART06G00550, OBART10G11800, OBART12G17040, OBART05G07440,
OBART06G10550, OBART01G08340, OBART03G17610, OBART08G03120, OBART08G12590
